# OMERI01G28840 targets

Organism: Oryza meridionalis
Source: PlantRegMap
Method: promoter scan with the factor's binding motif, no further support

Genes with the motif in their promoter (920):
EFTS NCRNA_1003 NCRNA_1024 NCRNA_1032 NCRNA_1033 NCRNA_1061 NCRNA_1154 NCRNA_1247 NCRNA_1282 NCRNA_1381 NCRNA_149 NCRNA_1638 NCRNA_1642 NCRNA_1673 NCRNA_1682 NCRNA_1686 NCRNA_1696 NCRNA_1704 NCRNA_1709 NCRNA_1717 NCRNA_1720 NCRNA_1723 NCRNA_1729 NCRNA_1735 NCRNA_191
NCRNA_1917 NCRNA_1926 NCRNA_195 NCRNA_197 NCRNA_204 NCRNA_241 NCRNA_258 NCRNA_348 NCRNA_392 NCRNA_405 NCRNA_426 NCRNA_43 NCRNA_461 NCRNA_538 NCRNA_593 NCRNA_594 NCRNA_663 NCRNA_6667 NCRNA_6764 NCRNA_68 NCRNA_6951 NCRNA_6990 NCRNA_6996 NCRNA_7036 NCRNA_7110
NCRNA_7120 NCRNA_7168 NCRNA_7215 NCRNA_79 NCRNA_82 NCRNA_853 NCRNA_89 NCRNA_992 OMERI01G00110 OMERI01G00180 OMERI01G00400 OMERI01G01560 OMERI01G02270 OMERI01G02640 OMERI01G02660 OMERI01G03190 OMERI01G04520 OMERI01G04940 OMERI01G05200 OMERI01G05400 OMERI01G06390 OMERI01G07230 OMERI01G07500 OMERI01G07550 OMERI01G07630
OMERI01G07970 OMERI01G08240 OMERI01G08630 OMERI01G08700 OMERI01G08730 OMERI01G08790 OMERI01G09320 OMERI01G09660 OMERI01G10080 OMERI01G10090 OMERI01G10280 OMERI01G10590 OMERI01G11140 OMERI01G11520 OMERI01G11720 OMERI01G11770 OMERI01G11790 OMERI01G11940 OMERI01G12500 OMERI01G12960 OMERI01G13220 OMERI01G13530 OMERI01G13920 OMERI01G14040 OMERI01G14300
OMERI01G15260 OMERI01G15270 OMERI01G15840 OMERI01G15910 OMERI01G16550 OMERI01G16670 OMERI01G16720 OMERI01G17110 OMERI01G17710 OMERI01G17760 OMERI01G18320 OMERI01G18370 OMERI01G18450 OMERI01G18750 OMERI01G19670 OMERI01G20150 OMERI01G20200 OMERI01G20410 OMERI01G20690 OMERI01G21190 OMERI01G22290 OMERI01G22580 OMERI01G23100 OMERI01G23560 OMERI01G23610
OMERI01G24140 OMERI01G24160 OMERI01G24250 OMERI01G27240 OMERI01G27550 OMERI01G28850 OMERI01G28870 OMERI01G29730 OMERI01G29750 OMERI01G29920 OMERI01G30840 OMERI01G31270 OMERI01G31310 OMERI01G31730 OMERI01G32130 OMERI01G32780 OMERI01G32840 OMERI01G33920 OMERI01G33930 OMERI01G34070 OMERI01G34090 OMERI01G34180 OMERI01G34360 OMERI01G34490 OMERI01G34930
OMERI01G36150 OMERI01G36520 OMERI01G36530 OMERI01G36550 OMERI01G36760 OMERI01G37160 OMERI01G38290 OMERI01G38310 OMERI01G38440 OMERI01G38780 OMERI01G38800 OMERI01G38840 OMERI01G39010 OMERI01G39480 OMERI01G39520 OMERI01G40430 OMERI01G40760 OMERI01G40910 OMERI01G40960 OMERI01G41400 OMERI01G41530 OMERI01G42110 OMERI01G42150 OMERI02G00180 OMERI02G00550
OMERI02G00750 OMERI02G00770 OMERI02G00830 OMERI02G01050 OMERI02G01390 OMERI02G01980 OMERI02G02080 OMERI02G02240 OMERI02G02710 OMERI02G02880 OMERI02G03420 OMERI02G03580 OMERI02G03900 OMERI02G04130 OMERI02G04980 OMERI02G05610 OMERI02G05960 OMERI02G06330 OMERI02G06340 OMERI02G06390 OMERI02G07080 OMERI02G07380 OMERI02G07590 OMERI02G08160 OMERI02G08200
OMERI02G08580 OMERI02G08600 OMERI02G08650 OMERI02G08790 OMERI02G08860 OMERI02G09190 OMERI02G09760 OMERI02G10520 OMERI02G11830 OMERI02G11900 OMERI02G11920 OMERI02G12020 OMERI02G12370 OMERI02G12500 OMERI02G13000 OMERI02G13520 OMERI02G14150 OMERI02G15100 OMERI02G15110 OMERI02G15590 OMERI02G16550 OMERI02G16740 OMERI02G16830 OMERI02G16870 OMERI02G16910
OMERI02G17180 OMERI02G17220 OMERI02G17270 OMERI02G17900 OMERI02G17930 OMERI02G19310 OMERI02G19840 OMERI02G20010 OMERI02G21310 OMERI02G21470 OMERI02G22060 OMERI02G22520 OMERI02G22880 OMERI02G23130 OMERI02G23270 OMERI02G23290 OMERI02G23320 OMERI02G23400 OMERI02G24280 OMERI02G24500 OMERI02G25030 OMERI02G25130 OMERI02G25380 OMERI02G25440 OMERI02G25530
OMERI02G25730 OMERI02G25760 OMERI02G25810 OMERI02G26060 OMERI02G26080 OMERI02G26220 OMERI02G27000 OMERI02G27740 OMERI02G27900 OMERI02G27940 OMERI02G28030 OMERI02G28300 OMERI02G28510 OMERI02G28940 OMERI02G29270 OMERI02G29640 OMERI02G29700 OMERI02G29970 OMERI02G30160 OMERI02G31440 OMERI02G31450 OMERI02G31910 OMERI02G32180 OMERI02G32670 OMERI02G33030
OMERI02G33100 OMERI02G33470 OMERI02G34090 OMERI02G34250 OMERI02G34260 OMERI02G35050 OMERI02G35490 OMERI02G35640 OMERI02G35970 OMERI02G35980 OMERI02G36040 OMERI02G36200 OMERI03G00140 OMERI03G00860 OMERI03G00870 OMERI03G01190 OMERI03G01610 OMERI03G02310 OMERI03G02360 OMERI03G02400 OMERI03G03310 OMERI03G03600 OMERI03G03860 OMERI03G04030 OMERI03G04100
OMERI03G04420 OMERI03G04450 OMERI03G04820 OMERI03G04980 OMERI03G05060 OMERI03G05360 OMERI03G05640 OMERI03G05650 OMERI03G06120 OMERI03G06160 OMERI03G06610 OMERI03G07730 OMERI03G08580 OMERI03G08990 OMERI03G09020 OMERI03G09380 OMERI03G10800 OMERI03G10900 OMERI03G10980 OMERI03G11170 OMERI03G11860 OMERI03G13090 OMERI03G14380 OMERI03G15270 OMERI03G15340
OMERI03G15470 OMERI03G16110 OMERI03G16150 OMERI03G16190 OMERI03G16620 OMERI03G16630 OMERI03G16970 OMERI03G18480 OMERI03G18920 OMERI03G19030 OMERI03G19080 OMERI03G19400 OMERI03G19490 OMERI03G20290 OMERI03G20370 OMERI03G20440 OMERI03G20840 OMERI03G21530 OMERI03G21570 OMERI03G21800 OMERI03G21810 OMERI03G21830 OMERI03G22120 OMERI03G22530 OMERI03G23270
OMERI03G23590 OMERI03G23830 OMERI03G23940 OMERI03G24430 OMERI03G25720 OMERI03G26340 OMERI03G26480 OMERI03G26940 OMERI03G27190 OMERI03G27240 OMERI03G27450 OMERI03G27640 OMERI03G28010 OMERI03G28050 OMERI03G28160 OMERI03G28380 OMERI03G28640 OMERI03G28930 OMERI03G29500 OMERI03G30340 OMERI03G31080 OMERI03G31320 OMERI03G33230 OMERI03G34410 OMERI03G34990
OMERI03G35890 OMERI03G36100 OMERI03G36120 OMERI03G36190 OMERI03G36290 OMERI03G36830 OMERI03G37980 OMERI03G37990 OMERI03G38060 OMERI03G38210 OMERI03G38260 OMERI03G38380 OMERI04G00030 OMERI04G00340 OMERI04G00350 OMERI04G00820 OMERI04G01000 OMERI04G01230 OMERI04G01990 OMERI04G02540 OMERI04G02650 OMERI04G02870 OMERI04G04160 OMERI04G04870 OMERI04G04880
OMERI04G05170 OMERI04G05220 OMERI04G05610 OMERI04G06760 OMERI04G06970 OMERI04G07060 OMERI04G07100 OMERI04G07400 OMERI04G08970 OMERI04G09210 OMERI04G09400 OMERI04G10090 OMERI04G10700 OMERI04G10710 OMERI04G11080 OMERI04G11420 OMERI04G12290 OMERI04G13520 OMERI04G13590 OMERI04G13700 OMERI04G13920 OMERI04G14780 OMERI04G15320 OMERI04G15330 OMERI04G15560
OMERI04G16020 OMERI04G16140 OMERI04G16170 OMERI04G16720 OMERI04G16760 OMERI04G17020 OMERI04G17740 OMERI04G17760 OMERI04G17870 OMERI04G18790 OMERI04G18810 OMERI04G19180 OMERI04G19530 OMERI04G19700 OMERI04G20520 OMERI04G20900 OMERI04G21760 OMERI04G22150 OMERI04G22340 OMERI04G22530 OMERI04G22750 OMERI04G22780 OMERI04G23210 OMERI04G23940 OMERI04G24060
OMERI04G24260 OMERI04G24540 OMERI04G24610 OMERI04G24950 OMERI04G25090 OMERI04G25610 OMERI04G26150 OMERI05G00440 OMERI05G00450 OMERI05G01420 OMERI05G01770 OMERI05G01840 OMERI05G02140 OMERI05G03280 OMERI05G03290 OMERI05G03760 OMERI05G03830 OMERI05G03970 OMERI05G04570 OMERI05G05020 OMERI05G05530 OMERI05G06690 OMERI05G07530 OMERI05G07570 OMERI05G07870
OMERI05G08140 OMERI05G08170 OMERI05G08230 OMERI05G08400 OMERI05G08470 OMERI05G08550 OMERI05G08640 OMERI05G08830 OMERI05G09200 OMERI05G09660 OMERI05G09960 OMERI05G10680 OMERI05G10760 OMERI05G11020 OMERI05G11490 OMERI05G12280 OMERI05G12310 OMERI05G12350 OMERI05G12370 OMERI05G12810 OMERI05G12840 OMERI05G12850 OMERI05G13300 OMERI05G13420 OMERI05G14260
OMERI05G14570 OMERI05G14670 OMERI05G14740 OMERI05G15290 OMERI05G15400 OMERI05G15930 OMERI05G16900 OMERI05G17320 OMERI05G17500 OMERI05G17690 OMERI05G17890 OMERI05G18600 OMERI05G18800 OMERI05G19070 OMERI05G19350 OMERI05G19390 OMERI05G19530 OMERI05G19600 OMERI05G20260 OMERI05G20650 OMERI05G20910 OMERI05G21020 OMERI05G21180 OMERI05G21620 OMERI05G22080
OMERI05G22650 OMERI05G22780 OMERI05G23170 OMERI05G23260 OMERI06G00390 OMERI06G00930 OMERI06G01330 OMERI06G01680 OMERI06G01790 OMERI06G02000 OMERI06G03080 OMERI06G03090 OMERI06G03430 OMERI06G04100 OMERI06G04290 OMERI06G04910 OMERI06G05030 OMERI06G05130 OMERI06G05230 OMERI06G06480 OMERI06G06570 OMERI06G06700 OMERI06G07180 OMERI06G07880 OMERI06G08080
OMERI06G08770 OMERI06G09170 OMERI06G11350 OMERI06G12040 OMERI06G12330 OMERI06G12370 OMERI06G13590 OMERI06G13620 OMERI06G13910 OMERI06G14470 OMERI06G14560 OMERI06G14640 OMERI06G14920 OMERI06G15470 OMERI06G15920 OMERI06G16220 OMERI06G16240 OMERI06G16250 OMERI06G17110 OMERI06G17440 OMERI06G17680 OMERI06G18210 OMERI06G19120 OMERI06G19130 OMERI06G19480
OMERI06G19550 OMERI06G19600 OMERI06G19800 OMERI06G20140 OMERI06G21090 OMERI06G21190 OMERI06G21260 OMERI06G21530 OMERI06G22040 OMERI06G22930 OMERI06G23630 OMERI06G23670 OMERI06G23870 OMERI06G23920 OMERI06G24200 OMERI06G24870 OMERI06G25080 OMERI06G25380 OMERI06G25690 OMERI06G25970 OMERI06G26390 OMERI06G27260 OMERI06G27300 OMERI06G27320 OMERI06G27490
OMERI06G27560 OMERI06G28010 OMERI06G28030 OMERI06G28190 OMERI07G00580 OMERI07G01760 OMERI07G01940 OMERI07G02230 OMERI07G02330 OMERI07G02530 OMERI07G02860 OMERI07G03220 OMERI07G03430 OMERI07G03630 OMERI07G03910 OMERI07G04030 OMERI07G04200 OMERI07G04440 OMERI07G04520 OMERI07G04680 OMERI07G04690 OMERI07G05180 OMERI07G05390 OMERI07G05440 OMERI07G05520
OMERI07G05540 OMERI07G05590 OMERI07G05670 OMERI07G06000 OMERI07G06090 OMERI07G06420 OMERI07G06470 OMERI07G06610 OMERI07G06940 OMERI07G07210 OMERI07G07240 OMERI07G07270 OMERI07G07290 OMERI07G07380 OMERI07G07690 OMERI07G07770 OMERI07G07830 OMERI07G08060 OMERI07G08120 OMERI07G08410 OMERI07G08870 OMERI07G09320 OMERI07G09600 OMERI07G10200 OMERI07G10400
OMERI07G10500 OMERI07G11480 OMERI07G13090 OMERI07G13410 OMERI07G14260 OMERI07G14300 OMERI07G15500 OMERI07G15980 OMERI07G16160 OMERI07G16420 OMERI07G17520 OMERI07G17540 OMERI07G18000 OMERI07G18050 OMERI07G18860 OMERI07G19230 OMERI07G19290 OMERI07G19600 OMERI07G19820 OMERI07G19890 OMERI07G20020 OMERI07G20060 OMERI07G20590 OMERI07G21330 OMERI07G21830
OMERI07G21960 OMERI07G22090 OMERI07G22600 OMERI07G22750 OMERI07G23040 OMERI07G23320 OMERI08G00020 OMERI08G00110 OMERI08G00550 OMERI08G01230 OMERI08G01450 OMERI08G01840 OMERI08G02460 OMERI08G02480 OMERI08G02540 OMERI08G03000 OMERI08G03210 OMERI08G03270 OMERI08G03280 OMERI08G03510 OMERI08G04350 OMERI08G05900 OMERI08G06100 OMERI08G06720 OMERI08G06740
OMERI08G06960 OMERI08G06990 OMERI08G07250 OMERI08G07370 OMERI08G07520 OMERI08G07830 OMERI08G07900 OMERI08G08280 OMERI08G08820 OMERI08G08850 OMERI08G08950 OMERI08G09040 OMERI08G09200 OMERI08G09230 OMERI08G09410 OMERI08G09480 OMERI08G09500 OMERI08G11610 OMERI08G12370 OMERI08G12470 OMERI08G13000 OMERI08G13050 OMERI08G13470 OMERI08G13570 OMERI08G13960
OMERI08G14430 OMERI08G14450 OMERI08G14530 OMERI08G14590 OMERI08G14680 OMERI08G15010 OMERI08G15190 OMERI08G15250 OMERI08G15610 OMERI08G15620 OMERI08G15630 OMERI08G15830 OMERI08G16780 OMERI08G17460 OMERI08G17940 OMERI08G18350 OMERI08G18760 OMERI09G00160 OMERI09G00460 OMERI09G00590 OMERI09G00680 OMERI09G00820 OMERI09G00830 OMERI09G00920 OMERI09G01190
OMERI09G01350 OMERI09G01420 OMERI09G01570 OMERI09G01800 OMERI09G02660 OMERI09G03600 OMERI09G03740 OMERI09G04030 OMERI09G04050 OMERI09G04160 OMERI09G04800 OMERI09G04880 OMERI09G05010 OMERI09G05120 OMERI09G05480 OMERI09G05840 OMERI09G05900 OMERI09G06070 OMERI09G06190 OMERI09G06790 OMERI09G08590 OMERI09G08730 OMERI09G08790 OMERI09G09250 OMERI09G10030
OMERI09G10130 OMERI09G10320 OMERI09G10420 OMERI09G10850 OMERI09G11870 OMERI09G11960 OMERI09G12190 OMERI09G12390 OMERI09G12520 OMERI09G13880 OMERI09G14060 OMERI09G14150 OMERI09G14480 OMERI09G14580 OMERI09G14860 OMERI10G00510 OMERI10G02100 OMERI10G02490 OMERI10G03020 OMERI10G03490 OMERI10G03570 OMERI10G04020 OMERI10G04490 OMERI10G05000 OMERI10G05340
OMERI10G06030 OMERI10G06360 OMERI10G06450 OMERI10G07400 OMERI10G07810 OMERI10G07940 OMERI10G08570 OMERI10G08860 OMERI10G09170 OMERI10G09240 OMERI10G09420 OMERI10G11040 OMERI10G11140 OMERI10G11310 OMERI10G11380 OMERI10G11560 OMERI10G11610 OMERI10G11880 OMERI10G11980 OMERI10G12260 OMERI10G12350 OMERI10G13360 OMERI10G13370 OMERI10G13400 OMERI10G13690
OMERI10G13790 OMERI10G14120 OMERI10G14190 OMERI10G14370 OMERI10G14910 OMERI10G15170 OMERI11G00060 OMERI11G00070 OMERI11G02260 OMERI11G03070 OMERI11G03290 OMERI11G03680 OMERI11G03700 OMERI11G03910 OMERI11G04190 OMERI11G04610 OMERI11G06140 OMERI11G06180 OMERI11G06330 OMERI11G06770 OMERI11G07030 OMERI11G07290 OMERI11G08560 OMERI11G08660 OMERI11G09050
OMERI11G09280 OMERI11G10380 OMERI11G11460 OMERI11G11970 OMERI11G13440 OMERI11G13920 OMERI11G13960 OMERI11G14200 OMERI11G14710 OMERI11G14970 OMERI11G15030 OMERI11G15480 OMERI11G15780 OMERI11G16560 OMERI11G17270 OMERI11G17460 OMERI11G17490 OMERI11G17580 OMERI11G17630 OMERI11G17670 OMERI11G18850 OMERI12G00580 OMERI12G01120 OMERI12G01280 OMERI12G02360
OMERI12G03160 OMERI12G03520 OMERI12G03690 OMERI12G03890 OMERI12G04380 OMERI12G04610 OMERI12G05030 OMERI12G05410 OMERI12G05520 OMERI12G05750 OMERI12G05900 OMERI12G06230 OMERI12G06860 OMERI12G06940 OMERI12G06950 OMERI12G07300 OMERI12G07450 OMERI12G07690 OMERI12G07770 OMERI12G08210 OMERI12G08790 OMERI12G08910 OMERI12G09810 OMERI12G10070 OMERI12G11110
OMERI12G14100 OMERI12G14860 TRNA_12 TRNA_14 TRNA_147 TRNA_217 TRNA_22 TRNA_23 TRNA_237 TRNA_238 TRNA_273 TRNA_339 TRNA_43 TRNA_466 TRNA_472 TRNA_474 TRNA_487 TRNA_511 TRNA_532 TRNA_75
